# Coenzyme metabolism > coenzyme A biosynthesis > phosphopantetheine adenylyl transferase

Organism: Lupinus albus
Source: MapMan bin assignment (PLAZA 5.0)

Genes assigned to this bin (1):
- Lalb_Chr05g0212721

Identifier: 7.4.5
Parent bin: Coenzyme metabolism > coenzyme A biosynthesis
